Oxidative phosphorylation in Mycolicibacterium moriokaense

Class: Energy metabolism. Proteins placed by automatic annotation (unreviewed entries).

Member: cytochrome-c oxidase (EC 7.1.1.9). Genes: C8E89_12562 (A0A318H924)
  4 Fe(II)-[cytochrome c] + O2 + 8 H(+)(in) = 4 Fe(III)-[cytochrome c] + 2 H2O + 4 H(+)(out) [RHEA:11436]
